A KEGG organism pathway
Organism: Allofrancisella heilbronnii W12-1067
The steps and any description are KEGG's general ones. This genome's genes are matched to them by orthology.
Only part of this genome's gene assignments is listed here.

Reactions:
* L-Glutamine => Carbamoyl phosphate. 2 ATP + L-Glutamine + HCO3- + H2O <=> 2 ADP + Orthophosphate + L-Glutamate + Carbamoyl phosphate (R00575, EC 6.3.5.5). Catalysed by carbamoyl-phosphate synthase large subunit: carB (FRA_00055); carbamoyl-phosphate synthase small subunit: carA (FRA_00060).
* L-Glutamate <=> Ammonia. L-Glutamate + NADP+ + H2O <=> 2-Oxoglutarate + Ammonia + NADPH + H+ (R00248, EC 1.4.1.4). Catalysed by glutamate dehydrogenase (NADP+): gdhA (FRA_01165).
* L-Glutamine => Ammonia. L-Glutamine + H2O <=> L-Glutamate + Ammonia (R00256, EC 6.3.5.5). Catalysed by carbamoyl-phosphate synthase large subunit: carB; carbamoyl-phosphate synthase small subunit: carA.

The pathway described above: Arginine biosynthesis - Allofrancisella heilbronnii W12-1067
KEGG pathway ahei00220
Class: Metabolism > Amino acid metabolism
